Xylene degradation - Caldimonas thermodepolymerans
KEGG pathway sthm00622
Organism: Caldimonas thermodepolymerans (Prokaryotes > Bacteria > Betaproteobacteria > Caldimonas)
Derived from the reference map by orthology, which does not show that the pathway is active here.
Class: Metabolism > Xenobiotics biodegradation and metabolism

Catechol meta-cleavage, catechol => acetyl-CoA / 4-methylcatechol => propanoyl-CoA (module M00569, complete in this genome):
1. Catechol => 2-Hydroxymuconate semialdehyde. Catechol + Oxygen <=> 2-Hydroxymuconate semialdehyde (R00816, EC 1.13.11.2). Catalysed by catechol 2,3-dioxygenase: IS481_10510.
2. 2-Hydroxymuconate semialdehyde => 2-Hydroxymuconate. 2-Hydroxymuconate semialdehyde + NAD+ + H2O <=> 2-Hydroxymuconate + NADH + H+ (R02762, EC 1.2.1.85). Catalysed by aminomuconate-semialdehyde/2-hydroxymuconate-6-semialdehyde dehydrogenase: IS481_10520.
3. 2-Hydroxymuconate <=> gamma-Oxalocrotonate (R03966, EC 5.3.2.6). Catalysed by 4-oxalocrotonate tautomerase: IS481_00975, IS481_10555.
4. gamma-Oxalocrotonate => 2-Hydroxy-2,4-pentadienoate. gamma-Oxalocrotonate <=> 2-Hydroxy-2,4-pentadienoate + CO2 (R02602, EC 4.1.1.77). Catalysed by 2-oxo-3-hexenedioate decarboxylase: dmpH (IS481_10535).
Alternative to steps 2-4: 2-Hydroxymuconate semialdehyde => 2-Hydroxy-2,4-pentadienoate. 2-Hydroxy-2,4-pentadienoate + Formate <=> 2-Hydroxymuconate semialdehyde + H2O (R02604, EC 3.7.1.9). Catalysed by 2-hydroxymuconate-semialdehyde hydrolase: IS481_10525.
5. 2-Hydroxy-2,4-pentadienoate => 4-Hydroxy-2-oxopentanoate. 2-Hydroxy-2,4-pentadienoate + H2O <=> 4-Hydroxy-2-oxopentanoate (R02601, EC 4.2.1.80). Catalysed by 2-keto-4-pentenoate hydratase: mhpD (IS481_17690), IS481_09105; 2-oxopent-4-enoate/cis-2-oxohex-4-enoate hydratase: dmpE (IS481_10530).
6. 4-Hydroxy-2-oxopentanoate => Pyruvate + Acetaldehyde. Acetaldehyde + Pyruvate <=> 4-Hydroxy-2-oxopentanoate (R00750, EC 4.1.3.39). Catalysed by 4-hydroxy 2-oxovalerate aldolase: dmpG (IS481_17700); 4-hydroxy-2-oxovalerate/4-hydroxy-2-oxohexanoate aldolase: dmpG (IS481_10550).
7. Acetaldehyde <=> Acetyl-CoA. Acetaldehyde + CoA + NAD+ <=> Acetyl-CoA + NADH + H+ (R00228, EC 1.2.1.10). Catalysed by acetaldehyde dehydrogenase: IS481_17695; acetaldehyde/propanal dehydrogenase: IS481_10545.
8. New starting compound: 4-Methylcatechol => 2-Hydroxy-5-methyl-cis,cis-muconic semialdehyde. 4-Methylcatechol + Oxygen <=> 2-Hydroxy-5-methyl-cis,cis-muconic semialdehyde (R05295, EC 1.13.11.2). Catalysed by catechol 2,3-dioxygenase: IS481_10510.
9. 2-Hydroxy-5-methyl-cis,cis-muconic semialdehyde => 2-Hydroxy-5-methyl-cis,cis-muconate. 2-Hydroxy-5-methyl-cis,cis-muconic semialdehyde + NAD+ + H2O <=> 2-Hydroxy-5-methyl-cis,cis-muconate + NADH + H+ (R05353, EC 1.2.1.85). Catalysed by aminomuconate-semialdehyde/2-hydroxymuconate-6-semialdehyde dehydrogenase: IS481_10520.
10. 2-Hydroxy-5-methyl-cis,cis-muconate <=> 2-Oxo-5-methyl-cis-muconate (R05389, EC 5.3.2.6). Catalysed by 4-oxalocrotonate tautomerase: IS481_00975, IS481_10555.
11. 2-Oxo-5-methyl-cis-muconate => 2-Hydroxy-cis-hex-2,4-dienoate. 2-Oxo-5-methyl-cis-muconate <=> 2-Hydroxy-cis-hex-2,4-dienoate + CO2 (R05374, EC 4.1.1.77). Catalysed by 2-oxo-3-hexenedioate decarboxylase: dmpH.
Alternative to steps 9-11: 2-Hydroxy-5-methyl-cis,cis-muconic semialdehyde => 2-Hydroxy-cis-hex-2,4-dienoate. 2-Hydroxy-5-methyl-cis,cis-muconic semialdehyde + H2O <=> Formate + 2-Hydroxy-cis-hex-2,4-dienoate (R05865, EC 3.7.1.9). Catalysed by 2-hydroxymuconate-semialdehyde hydrolase: IS481_10525.
12. 2-Hydroxy-cis-hex-2,4-dienoate => 4-Hydroxy-2-oxohexanoic acid. 2-Hydroxy-cis-hex-2,4-dienoate + H2O <=> 4-Hydroxy-2-oxohexanoic acid (R05864, EC 4.2.1.132). Catalysed by 2-oxopent-4-enoate/cis-2-oxohex-4-enoate hydratase: dmpE.
13. 4-Hydroxy-2-oxohexanoic acid => Pyruvate + Propanal. Propanal + Pyruvate <=> 4-Hydroxy-2-oxohexanoic acid (R05298, EC 4.1.3.43). Catalysed by 4-hydroxy-2-oxovalerate/4-hydroxy-2-oxohexanoate aldolase: dmpG.
14. Propanal <=> Propanoyl-CoA. Propanal + NAD+ + CoA <=> Propanoyl-CoA + NADH + H+ (R09097, EC 1.2.1.87). Catalysed by acetaldehyde/propanal dehydrogenase: IS481_10545.

Further reactions:
2,3-Dihydroxytoluene => 2-Hydroxy-6-keto-2,4-heptadienoate. 2,3-Dihydroxytoluene + Oxygen <=> 2-Hydroxy-6-keto-2,4-heptadienoate (R04089, EC 1.13.11.2). Catalysed by catechol 2,3-dioxygenase: IS481_10510.

Modules complete in this genome:
Catechol meta-cleavage, catechol => acetyl-CoA / 4-methylcatechol => propanoyl-CoA (M00569)
